L-isoleucine biosynthesis in Yoonia vestfoldensis

Class: Amino-acid biosynthesis. Proteins placed by automatic annotation (unreviewed entries).

Sub-pathway: 2-oxobutanoate from L-threonine
Step 1 of 1: L-serine ammonia-lyase (EC 4.3.1.17). Genes: tdcB (LOKVESSMR4R_02327, A0A1Y0EED1)
  L-serine = pyruvate + NH4(+) [RHEA:19169]

Sub-pathway: 2-oxobutanoate from pyruvate
Step 1 of 3: (R)-citramalate synthase (EC 2.3.3.21). Genes: cimA (LOKVESSMR4R_01273, A0A1Y0EAF8)
  pyruvate + acetyl-CoA + H2O = (3R)-citramalate + CoA + H(+) [RHEA:19045]

Sub-pathway: L-isoleucine from 2-oxobutanoate
Step 1 of 4: acetolactate synthase (EC 2.2.1.6). Genes: ilvI (LOKVESSMR4R_01683, A0A1Y0EBL6), ilvH (LOKVESSMR4R_01684, A0A1Y0EBX2)
  2 pyruvate + H(+) = (2S)-2-acetolactate + CO2 [RHEA:25249]
Step 2 of 4: ketol-acid reductoisomerase (NADP(+)) (EC 1.1.1.86); ketol-acid reductoisomerase [NAD(P)(+)] (EC 1.1.1.383). Genes: ilvC (LOKVESSMR4R_01040, A0A1Y0EAD7)
  (2R)-2,3-dihydroxy-3-methylbutanoate + NADP(+) = (2S)-2-acetolactate + NADPH + H(+) [RHEA:22068]
  (2R,3R)-2,3-dihydroxy-3-methylpentanoate + NADP(+) = (S)-2-ethyl-2-hydroxy-3-oxobutanoate + NADPH + H(+) [RHEA:13493]
Step 3 of 4: dihydroxy-acid dehydratase (EC 4.2.1.9). Genes: ilvD (LOKVESSMR4R_02946, A0A1Y0EF66)
  (2R,3R)-2,3-dihydroxy-3-methylpentanoate = (S)-3-methyl-2-oxopentanoate + H2O [RHEA:27694]
  (2R)-2,3-dihydroxy-3-methylbutanoate = 3-methyl-2-oxobutanoate + H2O [RHEA:24809]
Step 4 of 4: branched-chain-amino-acid transaminase (EC 2.6.1.42). Genes: ilvE (LOKVESSMR4R_02290, A0A1Y0ED85)
  L-leucine + 2-oxoglutarate = 4-methyl-2-oxopentanoate + L-glutamate [RHEA:18321]
  L-valine + 2-oxoglutarate = 3-methyl-2-oxobutanoate + L-glutamate [RHEA:24813]
  L-isoleucine + 2-oxoglutarate = (S)-3-methyl-2-oxopentanoate + L-glutamate [RHEA:24801]
Step 4 of 4: branched-chain-amino-acid transaminase (EC 2.6.1.42). Genes: ilvE (LOKVESSMR4R_03365, A0A1Y0EGR5)
  L-isoleucine + 2-oxoglutarate = (S)-3-methyl-2-oxopentanoate + L-glutamate [RHEA:24801]
  L-valine + 2-oxoglutarate = 3-methyl-2-oxobutanoate + L-glutamate [RHEA:24813]
  L-leucine + 2-oxoglutarate = 4-methyl-2-oxopentanoate + L-glutamate [RHEA:18321]
